Pantothenate and CoA biosynthesis - Arachidicoccus soli
KEGG pathway ark00770
Organism: Arachidicoccus soli (Prokaryotes > Bacteria > Bacteroidota > Arachidicoccus)
Derived from the reference map by orthology, which does not show that the pathway is active here.
Class: Metabolism > Metabolism of cofactors and vitamins

Coenzyme A biosynthesis, pantothenate => CoA (module M00120, complete in this genome)
1) Pantothenate => D-4'-Phosphopantothenate. ATP + Pantothenate <=> ADP + D-4'-Phosphopantothenate (R03018, EC 2.7.1.33). Catalysed by type III pantothenate kinase: D6B99_13500.
2) D-4'-Phosphopantothenate => (R)-4'-Phosphopantothenoyl-L-cysteine. CTP + D-4'-Phosphopantothenate + L-Cysteine <=> CMP + Diphosphate + (R)-4'-Phosphopantothenoyl-L-cysteine (R04231, EC 6.3.2.5). Catalysed by phosphopantothenoylcysteine decarboxylase / phosphopantothenate---cysteine ligase: coaBC (D6B99_06200).
3) (R)-4'-Phosphopantothenoyl-L-cysteine => Pantetheine 4'-phosphate. (R)-4'-Phosphopantothenoyl-L-cysteine <=> Pantetheine 4'-phosphate + CO2 (R03269, EC 4.1.1.36). Catalysed by phosphopantothenoylcysteine decarboxylase / phosphopantothenate---cysteine ligase: coaBC.
4) Pantetheine 4'-phosphate <=> Dephospho-CoA. ATP + Pantetheine 4'-phosphate <=> Diphosphate + Dephospho-CoA (R03035, EC 2.7.7.3). Catalysed by pantetheine-phosphate adenylyltransferase: D6B99_09700.
5) Dephospho-CoA => CoA. ATP + Dephospho-CoA <=> ADP + CoA (R00130, EC 2.7.1.24). Catalysed by dephospho-CoA kinase: D6B99_02785.

Pantothenate biosynthesis, valine/L-aspartate => pantothenate (module M00119, partly present)
1) L-Valine <=> 3-Methyl-2-oxobutanoic acid. L-Valine + 2-Oxoglutarate <=> 3-Methyl-2-oxobutanoic acid + L-Glutamate (R01214, EC 2.6.1.42). Catalysed by branched-chain amino acid aminotransferase: D6B99_10040.
2) 3-Methyl-2-oxobutanoic acid => 2-Dehydropantoate. 5,10-Methylenetetrahydrofolate + 3-Methyl-2-oxobutanoic acid + H2O <=> Tetrahydrofolate + 2-Dehydropantoate (R01226, EC 2.1.2.11). Catalysed by 3-methyl-2-oxobutanoate hydroxymethyltransferase: panB (D6B99_04740).
3) 2-Dehydropantoate <=> (R)-Pantoate. Reaction R02472. No gene is listed for this step.
4) New starting compound: L-Aspartate => beta-Alanine. L-Aspartate <=> beta-Alanine + CO2 (R00489, EC 4.1.1.11). Catalysed by aspartate 1-decarboxylase: D6B99_04180; tyrosine decarboxylase / aspartate 1-decarboxylase: D6B99_16810.
5) (R)-Pantoate + beta-Alanine => Pantothenate. ATP + (R)-Pantoate + beta-Alanine <=> AMP + Diphosphate + Pantothenate (R02473, EC 6.3.2.1). Catalysed by pantoate--beta-alanine ligase: D6B99_02250.

Further reactions
- Acyl-carrier protein => Pantetheine 4'-phosphate + Apo-[acyl-carrier protein]. Acyl-carrier protein + H2O <=> Pantetheine 4'-phosphate + Apo-[acyl-carrier protein] (R01623, EC 3.1.4.14). Catalysed by acyl carrier protein phosphodiesterase: D6B99_10235.
- Pyruvate => (S)-2-Acetolactate. (S)-2-Acetolactate + CO2 <=> 2 Pyruvate (R00226, EC 2.2.1.6). Catalysed by acetolactate synthase I/II/III large subunit: ilvB (D6B99_04010); acetolactate synthase I/III small subunit: ilvN (D6B99_04005).
- (S)-2-Acetolactate => (R)-2,3-Dihydroxy-3-methylbutanoate. (R)-2,3-Dihydroxy-3-methylbutanoate + NADP+ <=> (S)-2-Acetolactate + NADPH + H+ (R04439, EC 1.1.1.86). Catalysed by ketol-acid reductoisomerase: ilvC (D6B99_03990).
- (R)-2,3-Dihydroxy-3-methylbutanoate => 3-Methyl-2-oxobutanoic acid. (R)-2,3-Dihydroxy-3-methylbutanoate <=> 3-Methyl-2-oxobutanoic acid + H2O (R04441, EC 4.2.1.9). Catalysed by dihydroxy-acid dehydratase: ilvD (D6B99_04015).
- Pantetheine => Pantetheine 4'-phosphate. ATP + Pantetheine <=> ADP + Pantetheine 4'-phosphate (R02971, EC 2.7.1.33). Catalysed by type III pantothenate kinase: D6B99_13500.
- N-((R)-Pantothenoyl)-L-cysteine => (R)-4'-Phosphopantothenoyl-L-cysteine. ATP + N-((R)-Pantothenoyl)-L-cysteine <=> ADP + (R)-4'-Phosphopantothenoyl-L-cysteine (R04391, EC 2.7.1.33). Catalysed by type III pantothenate kinase: D6B99_13500.

Modules complete in this genome
- Valine/isoleucine biosynthesis, pyruvate => valine / 2-oxobutanoate => isoleucine (M00019)
- Coenzyme A biosynthesis, pantothenate => CoA (M00120)
